A KEGG organism pathway
Organism: Neobacillus mesonae (Prokaryotes > Bacteria > Bacilli > Neobacillus)
Projected from a reference pathway through KEGG orthologs, so not all of it need apply to this organism.

Reactions
  Formaldehyde => Formate. Formaldehyde + NAD+ + H2O <=> Formate + NADH + H+ (R00604, EC 1.2.1.46). Catalysed by glutathione-independent formaldehyde dehydrogenase: fdhA (CHR53_24255).
  Chloroacetaldehyde => Chloroacetic acid. Chloroacetaldehyde + NAD+ + H2O <=> Chloroacetic acid + NADH + H+ (R05286, EC 1.2.1.3). Catalysed by aldehyde dehydrogenase (NAD+): CHR53_13120, CHR53_13760, CHR53_16380, CHR53_20300.
  Chloroacetic acid => Glycolate. Chloroacetic acid + H2O <=> Glycolate + Hydrochloric acid (R05287, EC 3.8.1.2). Catalysed by 2-haloacid dehalogenase: CHR53_05005.
  trans-3-Chloro-2-propene-1-ol => trans-3-Chloroallyl aldehyde. trans-3-Chloro-2-propene-1-ol + NAD+ <=> trans-3-Chloroallyl aldehyde + NADH + H+ (R05233, EC 1.1.1.1). Catalysed by S-(hydroxymethyl)glutathione dehydrogenase / alcohol dehydrogenase: CHR53_14465.
  trans-3-Chloroallyl aldehyde => trans-3-Chloroacrylic acid. trans-3-Chloroallyl aldehyde + H2O <=> trans-3-Chloroacrylic acid + 2 H+ (R05237, EC 1.2.1.3). Catalysed by aldehyde dehydrogenase (NAD+): CHR53_13120, CHR53_13760, CHR53_16380, CHR53_20300.
  cis-3-Chloro-2-propene-1-ol => cis-3-Chloroallyl aldehyde. cis-3-Chloro-2-propene-1-ol + NAD+ <=> cis-3-Chloroallyl aldehyde + NADH + H+ (R05234, EC 1.1.1.1). Catalysed by S-(hydroxymethyl)glutathione dehydrogenase / alcohol dehydrogenase: CHR53_14465.
  cis-3-Chloroallyl aldehyde => cis-3-Chloroacrylic acid. cis-3-Chloroallyl aldehyde + H2O <=> cis-3-Chloroacrylic acid + 2 H+ (R05238, EC 1.2.1.3). Catalysed by aldehyde dehydrogenase (NAD+): CHR53_13120, CHR53_13760, CHR53_16380, CHR53_20300.

This pathway is Chloroalkane and chloroalkene degradation - Neobacillus mesonae.
KEGG pathway nmk00625
Class: Metabolism > Xenobiotics biodegradation and metabolism
